# Redox homeostasis > enzymatic reactive oxygen scavenging > superoxide dismutase activities > manganese superoxide dismutase (MSD)

Organism: Arabidopsis thaliana
Source: MapMan bin assignment (MapMan store resource 532)

Genes assigned to this bin (2):
- MSD1 (manganese superoxide dismutase 1)
- AT3G56350 (Iron/manganese superoxide dismutase family protein)

Identifier: 10.2.1.2
Parent bin: Redox homeostasis > enzymatic reactive oxygen scavenging > superoxide dismutase activities
